# Chromatin organisation > post-translational histone modification > histone lysine methylation

Organism: Quercus lobata
Source: MapMan bin assignment (PLAZA 5.0)

Chromatin organisation > post-translational histone modification > histone lysine methylation > COMPASS histone trimethylation complex (5):
LOC115987520, QL06p037843, QL01p004191, LOC115950898, WDR5B

Chromatin organisation > post-translational histone modification > histone lysine methylation > class-I histone methyltransferase activities (21):
- QL08p013781
- QL12p019781
- MSI1 (Transducin/WD40 repeat-like superfamily protein)
- QL09p027767
- QL06p022355
- LOC115992192 (uncharacterized protein At1g51745-like)
- QL12p009231
- LOC115958062 (polycomb group protein FIE1-like)
- LOC115960517 (fantom protein)
- QL08p013465
- QL08p013461
- QL12p020641
- QL93p1864_0008
- TRB2 (Homeodomain-like/winged-helix DNA-binding family protein)
- QL10p027008
- LOC115959835 (Tudor/PWWP/MBT superfamily protein)
- VRN5 (Fibronectin type III domain-containing protein)
- QL09p017949
- QL06p040854
- LOC115977436 (VIN3-like protein 2)
- LOC115974756 (uncharacterized PKHD-type hydroxylase At1g22950-like)

Chromatin organisation > post-translational histone modification > histone lysine methylation > class-II histone methyltransferase (ASH) (5):
- ASHR2 (ASH1-related protein 2)
- QL02p094348
- QL09p032394
- QL10p065188
- SDG37 (SET domain group 37)

Chromatin organisation > post-translational histone modification > histone lysine methylation > class-III histone methyltransferase (Trithorax) (7):
QL04p061125, QL07p025373, QL08p033823, QL08p034245, SDG25, SDG29, SDG35

Chromatin organisation > post-translational histone modification > histone lysine methylation > class-IV histone methyltransferase (ATXR) (2):
ATXR5 ATXR6

Chromatin organisation > post-translational histone modification > histone lysine methylation > class-V histone methyltransferase (Suvar) (4):
LOC115977244, QL03p029707, QL06p020826, SUVR5

Chromatin organisation > post-translational histone modification > histone lysine methylation > AOD group histone demethylase activities (4):
LDL1, LDL3, FLD, LDL2

Chromatin organisation > post-translational histone modification > histone lysine methylation > JmjC group histone demethylase activities (24):
- ELF6 (Zinc finger (C2H2 type) family protein / transcription factor jumonji (jmj) family protein)
- JMJD5 (2-oxoglutarate (2OG) and Fe(II)-dependent oxygenase superfamily protein)
- LOC115953865 (transferring glycosyl group transferase)
- LOC115959555 (uncharacterized LOC115959555)
- LOC115963549 (2-oxoglutarate (2OG) and Fe(II)-dependent oxygenase superfamily protein)
- LOC115971732 (Transcription factor jumonji (jmj) family protein / zinc finger (C5HC2 type) family protein)
- LOC115979542 (JmjC domain protein JMJ24)
- LOC115984353 (lysine-specific demethylase JMJ25-like)
- LOC115990335 (lysine-specific demethylase JMJ18-like)
- LOC115991978 (lysine-specific demethylase JMJ25-like)
- PKDM7D (Transcription factor jumonji (jmj) family protein / zinc finger (C5HC2 type) family protein)
- QL01p016023
- QL04p060529
- QL04p060538
- QL04p072951
- QL05p080957
- QL09p008892
- QL09p023496
- QL09p039376
- QL11p026364
- QL12p033243
- QL12p037399
- QL12p038698
- REF6 (relative of early flowering 6)

Chromatin organisation > post-translational histone modification > histone lysine methylation > histone methylation reader activities (11):
- LOC115982258 (protein AGENET DOMAIN (AGD)-CONTAINING P1-like)
- LOC115980044 (protein AGENET DOMAIN (AGD)-CONTAINING P1-like)
- QL06p013123
- LOC115959206 (protein AGENET DOMAIN (AGD)-CONTAINING P1-like)
- LOC115980439 (protein AGENET DOMAIN (AGD)-CONTAINING P1-like)
- QL04p000099
- QL04p003119
- QL04p003123
- LOC115981947 (protein AGENET DOMAIN (AGD)-CONTAINING P1-like)
- EML3 (Emsy N Terminus (ENT)/ plant Tudor-like domains-containing protein)
- LOC115953006 (protein EMSY-LIKE 2-like)

Identifier: 12.3.3
Parent bin: Chromatin organisation > post-translational histone modification
Child terms with annotated genes: Chromatin organisation > post-translational histone modification > histone lysine methylation > COMPASS histone trimethylation complex (5); Chromatin organisation > post-translational histone modification > histone lysine methylation > class-I histone methyltransferase activities (21); Chromatin organisation > post-translational histone modification > histone lysine methylation > class-II histone methyltransferase (ASH) (5); Chromatin organisation > post-translational histone modification > histone lysine methylation > class-III histone methyltransferase (Trithorax) (7); Chromatin organisation > post-translational histone modification > histone lysine methylation > class-IV histone methyltransferase (ATXR) (2); Chromatin organisation > post-translational histone modification > histone lysine methylation > class-V histone methyltransferase (Suvar) (4); Chromatin organisation > post-translational histone modification > histone lysine methylation > AOD group histone demethylase activities (4); Chromatin organisation > post-translational histone modification > histone lysine methylation > JmjC group histone demethylase activities (24); Chromatin organisation > post-translational histone modification > histone lysine methylation > histone methylation reader activities (11)
